# Propanoate metabolism - Ctenocephalides felis (cat flea)
KEGG pathway cfel00640
Organism: Ctenocephalides felis (cat flea) (Eukaryotes > Animals > Insects > other Insecta)
Derived from the reference map by orthology, which does not show that the pathway is active here.
Class: Metabolism > Carbohydrate metabolism

[Malonate semialdehyde pathway, propanoyl-CoA => acetyl-CoA (module M00013, complete in this genome)]
(1) Propanoyl-CoA <=> Propenoyl-CoA. Electron-transferring flavoprotein + Propanoyl-CoA <=> Reduced electron-transferring flavoprotein + Propenoyl-CoA (R04432, EC 1.3.8.1). Catalysed by butyryl-CoA dehydrogenase: 113373027, Arc42 (113377275), 113381041. Alternatively: Propanoyl-CoA + Oxygen <=> Propenoyl-CoA + Hydrogen peroxide (R12356, EC 1.3.3.6). Catalysed by acyl-CoA oxidase: ACOX1 (113377571), 113382747, 113384698.
(2) Propenoyl-CoA <=> 3-Hydroxypropionyl-CoA. 3-Hydroxypropionyl-CoA <=> Propenoyl-CoA + H2O (R03045, EC 4.2.1.17). Catalysed by enoyl-CoA hydratase: Echs1 (113375696); enoyl-CoA hydratase / long-chain 3-hydroxyacyl-CoA dehydrogenase: Mtpalpha (113372732).
(3) 3-Hydroxypropionyl-CoA => 3-Hydroxypropanoate. 3-Hydroxypropanoate + CoA <=> 3-Hydroxypropionyl-CoA + H2O (R03158, EC 3.1.2.4). Catalysed by 3-hydroxyisobutyryl-CoA hydrolase: 113363219, 113363443.
(4) 3-Hydroxypropanoate <=> 3-Oxopropanoate. 3-Hydroxypropanoate + NAD+ <=> 3-Oxopropanoate + NADH + H+ (R01608, EC 1.1.1.59). Catalysed by 3-hydroxyisobutyrate/3-hydroxypropionate dehydrogenase: 113372703.
(5) 3-Oxopropanoate => Acetyl-CoA. 3-Oxopropanoate + CoA + NAD+ <=> Acetyl-CoA + CO2 + NADH + H+ (R00705, EC 1.2.1.18, 1.2.1.27). Catalysed by malonate-semialdehyde dehydrogenase (acetylating) / methylmalonate-semialdehyde dehydrogenase: 113389073, 113389097. Alternatively: 3-Oxopropanoate + CoA + NADP+ <=> Acetyl-CoA + CO2 + NADPH + H+ (R00706, EC 1.2.1.18). Catalysed by malonate-semialdehyde dehydrogenase (acetylating) / methylmalonate-semialdehyde dehydrogenase: 113389073, 113389097.

[Further reactions]
* Propanoyl-CoA <=> Propionyladenylate. Propionyladenylate + CoA <=> AMP + Propanoyl-CoA (R00926, EC 6.2.1.1, 6.2.1.17). Catalysed by acetyl-CoA synthetase: 113388213; propionyl-CoA synthetase: 113374914, 113374915.
* Propionyladenylate <=> Propanoate. ATP + Propanoate <=> Diphosphate + Propionyladenylate (R01354, EC 6.2.1.1, 6.2.1.17). Catalysed by acetyl-CoA synthetase: 113388213; propionyl-CoA synthetase: 113374914, 113374915.
* Thiamin diphosphate + 2-Oxobutanoate => 2-(alpha-Hydroxypropyl)thiamine diphosphate. 2-Oxobutanoate + Thiamin diphosphate <=> 2-(alpha-Hydroxypropyl)thiamine diphosphate + CO2 (R10996, EC 1.2.4.4). Catalysed by 2-oxoisovalerate dehydrogenase E1 component subunit alpha: BckdhA (113378540); 2-oxoisovalerate dehydrogenase E1 component subunit beta: BckdhB (113384608).
* 2-(alpha-Hydroxypropyl)thiamine diphosphate + Enzyme N6-(lipoyl)lysine <=> Enzyme N6-(S-propyldihydrolipoyl)lysine + Thiamin diphosphate (R10997, EC 1.2.4.4). Catalysed by 2-oxoisovalerate dehydrogenase E1 component subunit alpha: BckdhA; 2-oxoisovalerate dehydrogenase E1 component subunit beta: BckdhB.
* Enzyme N6-(S-propyldihydrolipoyl)lysine => Enzyme N6-(dihydrolipoyl)lysine + Propanoyl-CoA. Propanoyl-CoA + Enzyme N6-(dihydrolipoyl)lysine <=> CoA + Enzyme N6-(S-propyldihydrolipoyl)lysine (R10998, EC 2.3.1.168). Catalysed by 2-oxoisovalerate dehydrogenase E2 component (dihydrolipoyl transacylase): 113374592, 113378731.
* Enzyme N6-(dihydrolipoyl)lysine => Enzyme N6-(lipoyl)lysine. Enzyme N6-(dihydrolipoyl)lysine + NAD+ <=> Enzyme N6-(lipoyl)lysine + NADH + H+ (R07618, EC 1.8.1.4). Catalysed by dihydrolipoyl dehydrogenase: 113376882.
* beta-Alanine <=> 3-Oxopropanoate. beta-Alanine + 2-Oxoglutarate <=> 3-Oxopropanoate + L-Glutamate (R00908, EC 2.6.1.19). Catalysed by 4-aminobutyrate aminotransferase / (S)-3-amino-2-methylpropionate transaminase: Gabat (113377314).
* Acetyl-CoA => Malonyl-CoA. ATP + Acetyl-CoA + HCO3- <=> ADP + Orthophosphate + Malonyl-CoA (R00742, EC 6.4.1.2). Catalysed by acetyl-CoA carboxylase / biotin carboxylase 1: ACC (113378806).
* (S)-Methylmalonate semialdehyde => Propanoyl-CoA. (S)-Methylmalonate semialdehyde + CoA + NAD+ <=> Propanoyl-CoA + CO2 + NADH + H+ (R00935, EC 1.2.1.27). Catalysed by malonate-semialdehyde dehydrogenase (acetylating) / methylmalonate-semialdehyde dehydrogenase: 113389073, 113389097.
* Succinate <=> Succinyl-CoA. GTP + Succinate + CoA <=> GDP + Orthophosphate + Succinyl-CoA (R00432, EC 6.2.1.4). Catalysed by succinyl-CoA synthetase alpha subunit: 113366021, 113366172, 113375848; succinyl-CoA synthetase beta subunit: 113363245, 113368185, 113391257.

[Modules complete in this genome]
* Malonate semialdehyde pathway, propanoyl-CoA => acetyl-CoA (M00013)
